Lipid metabolism > glycerolipid biosynthesis > phosphatidylglycerol
Brassica oleracea, MapMan bin assignment (PLAZA 5.0)

Identifier: 5.2.7
Parent bin: Lipid metabolism > glycerolipid biosynthesis
Child terms with annotated genes: Lipid metabolism > glycerolipid biosynthesis > phosphatidylglycerol > CDP-diacylglycerol synthase (7); Lipid metabolism > glycerolipid biosynthesis > phosphatidylglycerol > phosphatidylglycerophosphate synthase (PGPS) (5); Lipid metabolism > glycerolipid biosynthesis > phosphatidylglycerol > phosphatidylglycerophosphate phosphatase (PGPP) (1); Lipid metabolism > glycerolipid biosynthesis > phosphatidylglycerol > phosphatidylglycerophosphate phosphatase (PTPMT) (4)

Lipid metabolism > glycerolipid biosynthesis > phosphatidylglycerol > CDP-diacylglycerol synthase (7):
- BolC1t01608H
- BolC1t02214H
- BolC3t15336H
- BolC4t24406H
- BolC8t51147H
- BolC9t54457H
- BolC9t54880H

Lipid metabolism > glycerolipid biosynthesis > phosphatidylglycerol > phosphatidylglycerophosphate synthase (PGPS) (5):
- BolC3t14994H
- BolC4t25301H
- BolC4t28216H
- BolC6t37449H
- BolC8t50634H

Lipid metabolism > glycerolipid biosynthesis > phosphatidylglycerol > phosphatidylglycerophosphate phosphatase (PGPP) (1):
BolC6t37738H

Lipid metabolism > glycerolipid biosynthesis > phosphatidylglycerol > phosphatidylglycerophosphate phosphatase (PTPMT) (4):
BolC3t14693H, BolC4t22881H, BolC4t27941H, BolC9t57672H
